A KEGG organism pathway
Organism: Treponema succinifaciens (Prokaryotes > Bacteria > Spirochaetota > Treponema)
Genes are placed on KEGG's reference pathway by orthology. The organism may not use every step.

Genes
- Tresu_1199: DEAD/DEAH box helicase domain protein [K03732; EC 5.6.2.7]
- Tresu_2336: Enolase [K01689; EC 4.2.1.11]
- Tresu_2087: Polyribonucleotide nucleotidyltransferase [K00962; EC 2.7.7.8]
- Tresu_1883: DEAD/DEAH box helicase domain protein [K05592; EC 5.6.2.7]
- Tresu_2080: ATP-dependent DNA helicase, RecQ family [K03654; EC 5.6.2.4]
- Tresu_2269: ATP-dependent DNA helicase, RecQ family [K03654; EC 5.6.2.4]
- Tresu_1405: transcription termination factor Rho [K03628]
- Tresu_0997: 2,3 cyclic-nucleotide 2-phosphodiesterase [K18682; EC 3.1.-.-]
- Tresu_2204: 6-phosphofructokinase [K00850; EC 2.7.1.11]
- Tresu_0611: Chaperone protein dnaK [K04043]
- Tresu_0160: 60 kDa chaperonin [K04077; EC 5.6.1.7]
- Tresu_2414: Polyphosphate kinase [K00937; EC 2.7.4.1]
- Tresu_1350: poly(A) polymerase [K00970; EC 2.7.7.19]
- Tresu_1301: DEAD/DEAH box helicase domain protein

Name of this pathway: RNA degradation - Treponema succinifaciens
KEGG pathway tsu03018
Class: Genetic Information Processing > Folding, sorting and degradation
